One subsystem of ecModel (Yeast-Species-GEMs, ec_Saccharomyces_eubayanus_GEM), a genome-scale metabolic model of Saccharomyces eubayanus: 4 reactions and 4 genes.

- 4-(phosphonooxy)-L-threonine + H2O -> 4-hydroxy-L-threonine + phosphate in the cytoplasm. 4-hydroxy-L-threonine synthase (EC 4.2.3.1), encoded by A0A0L8RMP3_SACEU or A0A0L8RNI5_SACEU.
- H2O + O-phospho-L-homoserine -> L-threonine + phosphate in the cytoplasm. threonine synthase (EC 4.2.3.1), encoded by A0A0L8RMP3_SACEU or A0A0L8RNI5_SACEU.
- ATP + pyridoxine -> ADP + H+ + pyridoxine 5'-phosphate in the cytoplasm. pyridoxine kinase (EC 2.7.1.35), encoded by A0A0L8RKR2_SACEU.
- 3-phospho-hydroxypyruvate + L-glutamate + 1.225e-05 prot_A0A0L8RB80 -> 2-oxoglutarate + 3-phospho-serine in the cytoplasm. phosphoserine transaminase (No1), encoded by A0A0L8RB80_SACEU.

Genes: A0A0L8RMP3_SACEU, A0A0L8RNI5_SACEU, A0A0L8RKR2_SACEU, A0A0L8RB80_SACEU

Subsystem: Vitamin B6 metabolism